A KEGG organism pathway
Organism: Massilia forsythiae (Prokaryotes > Bacteria > Betaproteobacteria > Massilia)
Genes are placed on KEGG's reference pathway by orthology. The organism may not use every step.
Only part of this genome's gene assignments is listed here.

[Reaction sequence 1]
1. D-Fructose 6-phosphate + D-Glyceraldehyde 3-phosphate <=> D-Erythrose 4-phosphate + D-Xylulose 5-phosphate (R01067, EC 2.2.1.1). Catalysed by transketolase: tkt (HH212_02695).
2. D-Erythrose 4-phosphate + D-Fructose 6-phosphate <=> Sedoheptulose 7-phosphate + D-Glyceraldehyde 3-phosphate. Sedoheptulose 7-phosphate + D-Glyceraldehyde 3-phosphate <=> D-Erythrose 4-phosphate + D-Fructose 6-phosphate (R08575, EC 2.2.1.2). Catalysed by transaldolase: tal (HH212_13920).
3. Sedoheptulose 7-phosphate + D-Glyceraldehyde 3-phosphate <=> D-Ribose 5-phosphate + D-Xylulose 5-phosphate (R01641, EC 2.2.1.1). Catalysed by transketolase: tkt.
4. D-Xylulose 5-phosphate <=> D-Ribulose 5-phosphate. D-Ribulose 5-phosphate <=> D-Xylulose 5-phosphate (R01529, EC 5.1.3.1). Catalysed by ribulose-phosphate 3-epimerase: rpe (HH212_04855).
5. D-Ribulose 5-phosphate <=> D-Ribose 5-phosphate. D-Ribose 5-phosphate <=> D-Ribulose 5-phosphate (R01056, EC 5.3.1.6). Catalysed by ribose 5-phosphate isomerase A: rpiA (HH212_14110).

[Reaction sequence 2 (genes listed for only part of it)]
1. beta-D-Glucose 6-phosphate => D-Glucono-1,5-lactone 6-phosphate. beta-D-Glucose 6-phosphate + NADP+ <=> D-Glucono-1,5-lactone 6-phosphate + NADPH + H+ (R02736, EC 1.1.1.363, 1.1.1.49). Catalysed by glucose-6-phosphate 1-dehydrogenase: zwf (HH212_13990), zwf (HH212_19150). Alternatively: beta-D-Glucose 6-phosphate + NAD+ <=> D-Glucono-1,5-lactone 6-phosphate + NADH + H+ (R10907, EC 1.1.1.363). Catalysed by glucose-6-phosphate 1-dehydrogenase: zwf.
2. D-Glucono-1,5-lactone 6-phosphate => 6-Phospho-D-gluconate. Reaction R02035.
3. 6-Phospho-D-gluconate => D-Ribulose 5-phosphate. Reaction R01528 or R10221.
4. D-Ribulose 5-phosphate <=> D-Xylulose 5-phosphate. Reaction R01529 (rpe), as in step 4 of reaction sequence 1.
5. From the product of step 3: D-Ribulose 5-phosphate <=> D-Ribose 5-phosphate. Reaction R01056 (rpiA), as in step 5 of reaction sequence 1.
6. D-Ribose 5-phosphate + D-Xylulose 5-phosphate <=> Sedoheptulose 7-phosphate + D-Glyceraldehyde 3-phosphate. Reaction R01641 (tkt), as in step 3 of reaction sequence 1.
7. Sedoheptulose 7-phosphate + D-Glyceraldehyde 3-phosphate <=> D-Erythrose 4-phosphate + D-Fructose 6-phosphate. Reaction R08575 (tal), as in step 2 of reaction sequence 1.
8. D-Erythrose 4-phosphate + D-Xylulose 5-phosphate <=> D-Fructose 6-phosphate + D-Glyceraldehyde 3-phosphate. Reaction R01067 (tkt), as in step 1 of reaction sequence 1.
9. D-Fructose 6-phosphate <=> alpha-D-Glucose 6-phosphate. alpha-D-Glucose 6-phosphate <=> D-Fructose 6-phosphate (R13199, EC 5.3.1.9). Catalysed by glucose-6-phosphate isomerase: pgi (HH212_14075).
10. alpha-D-Glucose 6-phosphate <=> beta-D-Glucose 6-phosphate (R02739, EC 5.3.1.9). Catalysed by glucose-6-phosphate isomerase: pgi.

[Reaction sequence 3 (genes listed for only part of it)]
1. beta-D-Glucose 6-phosphate => D-Glucono-1,5-lactone 6-phosphate. Reaction R02736 (zwf), as in step 1 of reaction sequence 2.
2. D-Glucono-1,5-lactone 6-phosphate => 6-Phospho-D-gluconate. Reaction R02035.
3. 6-Phospho-D-gluconate => 2-Dehydro-3-deoxy-6-phospho-D-gluconate. 6-Phospho-D-gluconate <=> 2-Dehydro-3-deoxy-6-phospho-D-gluconate + H2O (R02036, EC 4.2.1.12). Catalysed by phosphogluconate dehydratase: HH212_14080.
4. 2-Dehydro-3-deoxy-6-phospho-D-gluconate <=> D-Glyceraldehyde 3-phosphate + Pyruvate (R05605, EC 4.1.2.14). Catalysed by 2-dehydro-3-deoxyphosphogluconate aldolase / (4S)-4-hydroxy-2-oxoglutarate aldolase: eda (HH212_14085).

[Further reactions]
  D-Fructose 1,6-bisphosphate <=> D-Glyceraldehyde 3-phosphate. D-Fructose 1,6-bisphosphate <=> Glycerone phosphate + D-Glyceraldehyde 3-phosphate (R01068, EC 4.1.2.13). Catalysed by fructose-bisphosphate aldolase, class II: HH212_10765.
  D-Ribose 5-phosphate <=> 5-Phospho-alpha-D-ribose 1-diphosphate. ATP + D-Ribose 5-phosphate <=> AMP + 5-Phospho-alpha-D-ribose 1-diphosphate (R01049, EC 2.7.6.1). Catalysed by ribose-phosphate pyrophosphokinase: HH212_06050.
  2-Dehydro-3-deoxy-D-gluconate => 2-Dehydro-3-deoxy-6-phospho-D-gluconate. ATP + 2-Dehydro-3-deoxy-D-gluconate <=> ADP + 2-Dehydro-3-deoxy-6-phospho-D-gluconate (R01541, EC 2.7.1.45). Catalysed by 2-dehydro-3-deoxygluconokinase: HH212_20225, HH212_21455.
  D-Fructose 1,6-bisphosphate => D-Fructose 6-phosphate. D-Fructose 1,6-bisphosphate + H2O <=> D-Fructose 6-phosphate + Orthophosphate (R00762, EC 3.1.3.11). Catalysed by fructose-1,6-bisphosphatase I: HH212_12480.
  alpha-D-Glucose 6-phosphate <=> beta-D-Fructose 6-phosphate (R02740, EC 5.3.1.9). Catalysed by glucose-6-phosphate isomerase: pgi.
  D-Gluconic acid => 6-Phospho-D-gluconate. ATP + D-Gluconic acid <=> ADP + 6-Phospho-D-gluconate (R01737, EC 2.7.1.12). Catalysed by gluconokinase: HH212_09315.
  D-Gluconic acid => 2-Keto-D-gluconic acid. D-Gluconic acid + FAD <=> 2-Keto-D-gluconic acid + FADH2 (R01741, EC 1.1.99.3). Catalysed by gluconate 2-dehydrogenase alpha chain: HH212_25730; gluconate 2-dehydrogenase gamma chain: HH212_25735.
  alpha-D-Ribose 1-phosphate <=> D-Ribose 5-phosphate (R01057, EC 5.4.2.2, 5.4.2.7). Catalysed by phosphoglucomutase: HH212_12720; phosphopentomutase: HH212_03200; phosphomannomutase / phosphoglucomutase: HH212_11775.
  2-Deoxy-D-ribose 1-phosphate <=> 2-Deoxy-D-ribose 5-phosphate (R02749, EC 5.4.2.7). Catalysed by phosphopentomutase: HH212_03200.
  2-Deoxy-D-ribose 5-phosphate <=> D-Glyceraldehyde 3-phosphate. 2-Deoxy-D-ribose 5-phosphate <=> D-Glyceraldehyde 3-phosphate + Acetaldehyde (R01066, EC 4.1.2.4). Catalysed by deoxyribose-phosphate aldolase: deoC (HH212_03195).

The pathway described above: Pentose phosphate pathway - Massilia forsythiae
KEGG pathway mfy00030
Class: Metabolism > Carbohydrate metabolism

[Modules complete in this genome]
  PRPP biosynthesis, ribose-5P => PRPP (M00005)
  Pentose phosphate pathway, non-oxidative phase, fructose-6P => ribose-5P (M00007)
  Galacturonate degradation, bacteria, galacturonate => pyruvate + glyceraldehyde-3P (M00631)
